Organism: Acinetobacter gerneri DSM 14967 = CIP 107464 = MTCC 9824. Proteins placed by automatic annotation (unreviewed entries).

Member: anhydro-N-acetylmuramic acid kinase (EC 2.7.1.170). Genes: anmK (F960_00180, N8ZVU7)
  1,6-anhydro-N-acetyl-beta-muramate + ATP + H2O = N-acetyl-D-muramate 6-phosphate + ADP + H(+) [RHEA:24952]
Member: UDP-N-acetylmuramate L-alanyl-gamma-D-glutamyl-meso-2,6-diaminoheptanedioate ligase (EC 6.3.2.45). Genes: mpl (F960_00235, N8ZUY4)
  UDP-N-acetyl-alpha-D-muramate + L-alanyl-gamma-D-glutamyl-meso-2,6-diaminopimelate + ATP = UDP-N-acetyl-alpha-D-muramoyl-L-alanyl-gamma-D-glutamyl-meso-2,6-diaminopimelate + ADP + phosphate + H(+) [RHEA:29563]
Other members. Genes: nagZ (F960_00478, N8ZUM8)

Pathway: peptidoglycan recycling (cell wall biogenesis) in Acinetobacter gerneri DSM 14967 = CIP 107464 = MTCC 9824.
